L-methionine biosynthesis via de novo pathway in Moesziomyces aphidis

Class: Amino-acid biosynthesis. Proteins placed by automatic annotation (unreviewed entries).

Sub-pathway: L-homoserine from L-aspartate
Step 3 of 3: homoserine dehydrogenase (EC 1.1.1.3). Genes: PaG_02696 (W3VQ71)
  L-homoserine + NADP(+) = L-aspartate 4-semialdehyde + NADPH + H(+) [RHEA:15761]

Not placed at a step:
Other members. Genes: PaG_05195 (W3VHX1)
